Tetrahydrofolate interconversion in Salinisphaera shabanensis E1L3A

Class: One-carbon metabolism. Proteins placed by automatic annotation (unreviewed entries).

Member: glycine hydroxymethyltransferase (EC 2.1.2.1). Genes: glyA (SSPSH_002750, U2EJX6)
  (6R)-5,10-methylene-5,6,7,8-tetrahydrofolate + glycine + H2O = (6S)-5,6,7,8-tetrahydrofolate + L-serine [RHEA:15481]
Member: methylenetetrahydrofolate reductase (NADH) (EC 1.5.1.54); methylenetetrahydrofolate reductase [NAD(P)H] (EC 1.5.1.20). Genes: metF (SSPSH_001166, U2EPH0)
  (6S)-5-methyl-5,6,7,8-tetrahydrofolate + NAD(+) = (6R)-5,10-methylene-5,6,7,8-tetrahydrofolate + NADH + H(+) [RHEA:19821]
Member: methylenetetrahydrofolate dehydrogenase (NADP(+)) (EC 1.5.1.5); methenyltetrahydrofolate cyclohydrolase (EC 3.5.4.9). Genes: folD (SSPSH_001646, U2FZN8)
  (6R)-5,10-methylene-5,6,7,8-tetrahydrofolate + NADP(+) = (6R)-5,10-methenyltetrahydrofolate + NADPH [RHEA:22812]
  (6R)-5,10-methenyltetrahydrofolate + H2O = (6R)-10-formyltetrahydrofolate + H(+) [RHEA:23700]
